Protein modification > glycosylation > O-linked glycosylation > hydroxyproline O-linked glycosylation > hydroxyproline-O-arabinosyltransferase (HPAT)
Setaria italica, MapMan bin assignment (PLAZA 5.0)

Identifier: 18.1.2.1.1
Parent bin: Protein modification > glycosylation > O-linked glycosylation > hydroxyproline O-linked glycosylation

Genes assigned to this bin (2):
- Seita.5G045200
- Seita.3G259700
